Glycine cleavage in Listeria innocua Clip11262

Genome GCF_000195795.1 (Bacilli); 5 of 5 orthologous groups present.

- GcvP1, Glycine cleavage system protein P (pyridoxal-binding), N-terminal domain (COG0403; EC 1.4.4.2): LIN_RS07075 (WP_003766769.1, 448 aa)
  N(6)-[(R)-lipoyl]-L-lysyl-[glycine-cleavage complex H protein] + glycine + H(+) = N(6)-[(R)-S(8)-aminomethyldihydrolipoyl]-L-lysyl-[glycine-cleavage complex H protein] + CO2
- GcvP2, Glycine cleavage system protein P (pyridoxal-binding), C-terminal domain (COG1003; EC 1.4.4.2): LIN_RS07080 (WP_010991511.1, 488 aa)
  N(6)-[(R)-lipoyl]-L-lysyl-[glycine-cleavage complex H protein] + glycine + H(+) = N(6)-[(R)-S(8)-aminomethyldihydrolipoyl]-L-lysyl-[glycine-cleavage complex H protein] + CO2
- GcvT, Glycine cleavage system protein T (aminomethyltransferase) (COG0404; EC 2.1.2.10): LIN_RS07070 (WP_010991510.1, 362 aa)
  N(6)-[(R)-S(8)-aminomethyldihydrolipoyl]-L-lysyl-[protein] + (6S)-5,6,7,8-tetrahydrofolate = N(6)-[(R)-dihydrolipoyl]-L-lysyl-[protein] + (6R)-5,10-methylene-5,6,7,8-tetrahydrofolate + NH4(+)
- GcvH, Glycine cleavage system protein H (lipoate-binding) (COG0509): LIN_RS13040 (WP_003769150.1, 125 aa)
- Lpd, Dihydrolipoyl dehydrogenase (COG1249; EC 1.8.1.4): LIN_RS02555 (WP_010990445.1, 664 aa), LIN_RS04640 (WP_003761331.1, 449 aa), LIN_RS05345 (WP_003727021.1, 467 aa), LIN_RS07185 (WP_010991520.1, 475 aa), LIN_RS07505 (WP_010991549.1, 446 aa), LIN_RS12020 (WP_010991131.1, 641 aa)
  N(6)-[(R)-dihydrolipoyl]-L-lysyl-[protein] + NAD(+) = N(6)-[(R)-lipoyl]-L-lysyl-[protein] + NADH + H(+)
